5-phospho-alpha-D-ribose 1-diphosphate biosynthesis in Rhizobium chutanense

Class: Metabolic intermediate biosynthesis. Proteins placed by automatic annotation (unreviewed entries).

Sub-pathway: 5-phospho-alpha-D-ribose 1-diphosphate from D-ribose 5-phosphate (route I)
Step 1 of 1: ribose-phosphate diphosphokinase (EC 2.7.6.1). Genes: prs (CO666_04305, A0A2A6JIH1)
  D-ribose 5-phosphate + ATP = 5-phospho-alpha-D-ribose 1-diphosphate + AMP + H(+) [RHEA:15609]

Sub-pathway: 5-phospho-alpha-D-ribose 1-diphosphate from D-ribose 5-phosphate (route II)
Step 3 of 3: ribose 1,5-bisphosphate phosphokinase (EC 2.7.4.23). Genes: phnN (CO666_12155, A0A2A6JC61)
  alpha-D-ribose 1,5-bisphosphate + ATP = 5-phospho-alpha-D-ribose 1-diphosphate + ADP [RHEA:20109]

Not placed at a step:
Member: phosphopentomutase (EC 5.4.2.7). Genes: deoB (CO666_12375, A0A2A6JCP9)
  alpha-D-ribose 1-phosphate = D-ribose 5-phosphate [RHEA:18793]
  2-deoxy-alpha-D-ribose 1-phosphate = 2-deoxy-D-ribose 5-phosphate [RHEA:27658]
